A KEGG organism pathway
Organism: Deefgea tanakiae (Prokaryotes > Bacteria > Betaproteobacteria > Deefgea)
Projected from a reference pathway through KEGG orthologs, so not all of it need apply to this organism.

[Reaction sequence 1 (genes listed for only part of it)]
(1) L-Glutamate => L-Glutamyl-tRNA(Glu). tRNA(Glu) + L-Glutamate + ATP <=> L-Glutamyl-tRNA(Glu) + Diphosphate + AMP (R05578, EC 6.1.1.17). Catalysed by glutamyl-tRNA synthetase: gltX (K4H28_01040).
(2) L-Glutamyl-tRNA(Glu) => (S)-4-Amino-5-oxopentanoate. L-Glutamyl-tRNA(Glu) + NADPH + H+ <=> (S)-4-Amino-5-oxopentanoate + tRNA(Glu) + NADP+ (R04109, EC 1.2.1.70). Catalysed by glutamyl-tRNA reductase: hemA (K4H28_12655).
(3) (S)-4-Amino-5-oxopentanoate => 5-Aminolevulinate. 5-Aminolevulinate <=> (S)-4-Amino-5-oxopentanoate (R02272, EC 5.4.3.8). Catalysed by glutamate-1-semialdehyde 2,1-aminomutase: hemL (K4H28_14345).
(4) 5-Aminolevulinate => Porphobilinogen. 2 5-Aminolevulinate <=> Porphobilinogen + 2 H2O (R00036, EC 4.2.1.24). Catalysed by porphobilinogen synthase: hemB (K4H28_16025).
(5) Porphobilinogen => Hydroxymethylbilane. 4 Porphobilinogen + H2O <=> Hydroxymethylbilane + 4 Ammonia (R00084, EC 2.5.1.61). Catalysed by hydroxymethylbilane synthase: hemC (K4H28_15585).
(6) Hydroxymethylbilane => Uroporphyrinogen III. Reaction R03165. No gene is listed for this step.
(7) Uroporphyrinogen III => Coproporphyrinogen III. Uroporphyrinogen III <=> Coproporphyrinogen III + 4 CO2 (R03197, EC 4.1.1.37). Catalysed by uroporphyrinogen decarboxylase: hemE (K4H28_09400).
(8) Coproporphyrinogen III => Protoporphyrinogen IX. Coproporphyrinogen III + Oxygen <=> Protoporphyrinogen IX + 2 CO2 + 2 H2O (R03220, EC 1.3.3.3). Catalysed by coproporphyrinogen III oxidase: K4H28_12625. Alternatively: Coproporphyrinogen III + 2 S-Adenosyl-L-methionine <=> Protoporphyrinogen IX + 2 CO2 + 2 L-Methionine + 2 5'-Deoxyadenosine (R06895, EC 1.3.98.3). Catalysed by oxygen-independent coproporphyrinogen III oxidase: hemN (K4H28_05255).
(9) Protoporphyrinogen IX => Protoporphyrin. Protoporphyrinogen IX + 3 Acceptor <=> Protoporphyrin + 3 Reduced acceptor (R12605, EC 1.3.99.-). Catalysed by protoporphyrinogen IX oxidase: K4H28_14670.
(10) Protoporphyrin => Heme. Protoporphyrin + Fe2+ <=> Heme + 2 H+ (R00310, EC 4.98.1.1). Catalysed by protoporphyrin/coproporphyrin ferrochelatase: hemH (K4H28_08290).

[Reaction sequence 2 (genes listed for only part of it)]
(1) Cob(II)yrinate a,c diamide => Adenosyl cobyrinate a,c diamide. 2 ATP + 2 Cob(II)yrinate a,c diamide + [Reduced NADPH---hemoprotein reductase] <=> 2 Triphosphate + 2 Adenosyl cobyrinate a,c diamide + [Oxidized NADPH---hemoprotein reductase] (R12184, EC 2.5.1.17). Catalysed by cob(I)alamin adenosyltransferase: cobO (K4H28_04780).
(2) Adenosyl cobyrinate a,c diamide => Adenosyl cobyrinate hexaamide. Adenosyl cobyrinate a,c diamide + 4 L-Glutamine + 4 ATP + 4 H2O <=> Adenosyl cobyrinate hexaamide + 4 L-Glutamate + 4 Orthophosphate + 4 ADP (R05225, EC 6.3.5.10). Catalysed by adenosylcobyric acid synthase: K4H28_04815.
(3) Adenosyl cobyrinate hexaamide => Adenosyl cobinamide. ATP + Adenosyl cobyrinate hexaamide + (R)-1-Aminopropan-2-ol <=> ADP + Orthophosphate + Adenosyl cobinamide (R07302, EC 6.3.1.10). Catalysed by cobalamin biosynthesis protein CobC: cobD (K4H28_04770); adenosylcobinamide-phosphate synthase: cbiB (K4H28_04765), K4H28_01750.
(4) Adenosyl cobinamide => Adenosyl cobinamide phosphate. Adenosyl cobinamide + ATP <=> Adenosyl cobinamide phosphate + ADP (R05221, EC 2.7.1.156). Catalysed by adenosylcobinamide kinase / adenosylcobinamide-phosphate guanylyltransferase: K4H28_01385. Alternatively: Adenosyl cobinamide + GTP <=> Adenosyl cobinamide phosphate + GDP (R06558, EC 2.7.1.156). Catalysed by adenosylcobinamide kinase / adenosylcobinamide-phosphate guanylyltransferase: K4H28_01385.
* Alternative to steps 3-4: Adenosyl cobyrinate hexaamide => Adenosyl cobinamide phosphate. Adenosyl cobyrinate hexaamide + D-1-Aminopropan-2-ol O-phosphate + ATP <=> Adenosyl cobinamide phosphate + ADP + Orthophosphate (R06529, EC 6.3.1.10). Catalysed by cobalamin biosynthesis protein CobC: cobD; adenosylcobinamide-phosphate synthase: cbiB, K4H28_01750.
(5) Adenosyl cobinamide phosphate => Adenosine-GDP-cobinamide. Adenosyl cobinamide phosphate + GTP <=> Adenosine-GDP-cobinamide + Diphosphate (R05222, EC 2.7.7.62). Catalysed by adenosylcobinamide kinase / adenosylcobinamide-phosphate guanylyltransferase: K4H28_01385.
(6) New starting compound: Dimethylbenzimidazole => N1-(5-Phospho-alpha-D-ribosyl)-5,6-dimethylbenzimidazole. Nicotinate D-ribonucleotide + Dimethylbenzimidazole <=> Nicotinate + N1-(5-Phospho-alpha-D-ribosyl)-5,6-dimethylbenzimidazole + H+ (R04148, EC 2.4.2.21). Catalysed by nicotinate-nucleotide--dimethylbenzimidazole phosphoribosyltransferase: cobT (K4H28_15965).
(7) N1-(5-Phospho-alpha-D-ribosyl)-5,6-dimethylbenzimidazole => alpha-Ribazole. Reaction R04594. No gene is listed for this step.
(8) Adenosine-GDP-cobinamide + alpha-Ribazole => Cobamide coenzyme. Reaction R05223. No gene is listed for this step.

[Reaction sequence 3 (genes listed for only part of it)]
(1) L-Glutamyl-tRNA(Glu) => (S)-4-Amino-5-oxopentanoate. Reaction R04109 (hemA), as in step 2 of reaction sequence 1.
(2) (S)-4-Amino-5-oxopentanoate => 5-Aminolevulinate. Reaction R02272 (hemL), as in step 3 of reaction sequence 1.
(3) 5-Aminolevulinate => Porphobilinogen. Reaction R00036 (hemB), as in step 4 of reaction sequence 1.
(4) Porphobilinogen => Hydroxymethylbilane. Reaction R00084 (hemC), as in step 5 of reaction sequence 1.
(5) Hydroxymethylbilane => Uroporphyrinogen III. Reaction R03165. No gene is listed for this step.
(6) Uroporphyrinogen III => Precorrin 2. 2 S-Adenosyl-L-methionine + Uroporphyrinogen III <=> 2 S-Adenosyl-L-homocysteine + Precorrin 2 (R03194, EC 2.1.1.107). Catalysed by uroporphyrin-III C-methyltransferase / precorrin-2 dehydrogenase / sirohydrochlorin ferrochelatase: cysG (K4H28_06930).
(7) Precorrin 2 => Sirohydrochlorin. Precorrin 2 + NAD+ <=> Sirohydrochlorin + NADH + H+ (R03947, EC 1.3.1.76). Catalysed by uroporphyrin-III C-methyltransferase / precorrin-2 dehydrogenase / sirohydrochlorin ferrochelatase: cysG.
(8) Sirohydrochlorin => Siroheme. Siroheme + 2 H+ <=> Fe2+ + Sirohydrochlorin (R02864, EC 4.99.1.4). Catalysed by uroporphyrin-III C-methyltransferase / precorrin-2 dehydrogenase / sirohydrochlorin ferrochelatase: cysG.

[Further reactions]
* Cobyrinate => Cob(II)yrinate a,c diamide. Cobyrinate + 2 L-Glutamine + 2 ATP + 2 H2O <=> Cob(II)yrinate a,c diamide + 2 L-Glutamate + 2 ADP + 2 Orthophosphate (R05815, EC 6.3.5.11). Catalysed by cobyrinic acid a,c-diamide synthase: K4H28_04785.
* Hydrogenobyrinate => Hydrogenobyrinate a,c diamide. Hydrogenobyrinate + 2 L-Glutamine + 2 ATP + 2 H2O <=> Hydrogenobyrinate a,c diamide + 2 Orthophosphate + 2 L-Glutamate + 2 ADP (R05224, EC 6.3.5.9). Catalysed by cobyrinic acid a,c-diamide synthase: K4H28_04785.
* Coproporphyrin III => Fe-coproporphyrin III. Fe-coproporphyrin III + 2 H+ <=> Coproporphyrin III + Fe2+ (R11329, EC 4.99.1.9). Catalysed by protoporphyrin/coproporphyrin ferrochelatase: hemH.
* Cob(I)yrinate a,c diamide => Adenosyl cobyrinate a,c diamide. Cob(I)yrinate a,c diamide + ATP <=> Adenosyl cobyrinate a,c diamide + Triphosphate (R05220, EC 2.5.1.17). Catalysed by cob(I)alamin adenosyltransferase: cobO.
* Uroporphyrinogen I => Coproporphyrinogen I. Uroporphyrinogen I <=> Coproporphyrinogen I + 4 CO2 (R04972, EC 4.1.1.37). Catalysed by uroporphyrinogen decarboxylase: hemE.
* Fe2+ => Fe3+. Oxygen + 4 Fe2+ + 4 H+ <=> 4 Fe3+ + 2 H2O (R00078, EC 1.16.3.1). Catalysed by bacterioferritin: bfr (K4H28_09295), bfr (K4H28_09300).
* Heme => Heme O. Heme + H2O + trans,trans-Farnesyl diphosphate <=> Heme O + Diphosphate (R07411, EC 2.5.1.141). Catalysed by heme o synthase: cyoE (K4H28_13755).
* Heme O => Heme A. Heme O + H2O + 2 Acceptor <=> Heme A + 2 Reduced acceptor (R07412, EC 1.17.99.9). Catalysed by heme a synthase: K4H28_13760.
* Cob(I)alamin => Cobamide coenzyme. ATP + Cob(I)alamin <=> Triphosphate + Cobamide coenzyme (R01492, EC 2.5.1.17). Catalysed by cob(I)alamin adenosyltransferase: cobO.
* Cobinamide => Adenosyl cobinamide. ATP + Cobinamide <=> Triphosphate + Adenosyl cobinamide (R07268, EC 2.5.1.17). Catalysed by cob(I)alamin adenosyltransferase: cobO.

Name of this pathway: Porphyrin metabolism - Deefgea tanakiae
KEGG pathway dtk00860
Class: Metabolism > Metabolism of cofactors and vitamins
